DUMP biosynthesis in Corynebacterium aquilae DSM 44791

Class: Pyrimidine metabolism. Proteins placed by automatic annotation (unreviewed entries).

Sub-pathway: dUMP from dCTP
Step 1 of 1: dCTP deaminase (dUMP-forming) (EC 3.5.4.30). Genes: dcd (CAQU_11550, A0A1L7CI99)
  dCTP + 2 H2O = dUMP + NH4(+) + diphosphate [RHEA:19205]

Sub-pathway: dUMP from dCTP (dUTP route)
Step 2 of 2: dUTP diphosphatase (EC 3.6.1.23). Genes: dut (CAQU_07230, A0A1L7CGC6)
  dUTP + H2O = dUMP + diphosphate + H(+) [RHEA:10248]
